ADP-L-glycero-beta-D-manno-heptose biosynthesis in Achromobacter anxifer

Class: Nucleotide-sugar biosynthesis. Proteins placed by automatic annotation (unreviewed entries).

Sub-pathway: ADP-L-glycero-beta-D-manno-heptose from D-glycero-beta-D-manno-heptose 7-phosphate
Step 4 of 4: ADP-glyceromanno-heptose 6-epimerase (EC 5.1.3.20). Genes: hldD (LMG26858_01497, A0A6S7DFP0)
  ADP-D-glycero-beta-D-manno-heptose = ADP-L-glycero-beta-D-manno-heptose [RHEA:17577]
